MapMan bin: Phytohormone action > abscisic acid > perception and signalling > receptor activities
Species: Tripterygium wilfordii
Database: MapMan bin assignment (PLAZA 5.0)
Identifier: 11.1.2.1
Parent bin: Phytohormone action > abscisic acid > perception and signalling
Child terms with annotated genes: Phytohormone action > abscisic acid > perception and signalling > receptor activities > cytoplasm-localized receptor complex (19); Phytohormone action > abscisic acid > perception and signalling > receptor activities > recruitment factor (CAR) (6); Phytohormone action > abscisic acid > perception and signalling > receptor activities > regulatory phosphatase positive regulator (EAR1) (2); Phytohormone action > abscisic acid > perception and signalling > receptor activities > plasma membrane-localized receptor (GTG) (1)

Phytohormone action > abscisic acid > perception and signalling > receptor activities > cytoplasm-localized receptor complex (19):
TWI63G0951 TWI38G0388 TWI32G0447 TWI63G0872 TWI14G0608 TWI23G0340 TWI34G1797 TWI15G0232 TWI77G0376 TWI73G0810 TWI59G0534 TWI14G1316 TWI74G1362 TWI53G1310 TWI34G0417 TWI34G0877 TWI53G1074 TWI60G1651 TWI32G1244

Phytohormone action > abscisic acid > perception and signalling > receptor activities > recruitment factor (CAR) (6):
TWI15G1238, TWI38G1898, TWI60G0063, TWI63G0626, TWI74G1065, TWI77G0133

Phytohormone action > abscisic acid > perception and signalling > receptor activities > regulatory phosphatase positive regulator (EAR1) (2):
TWI79G1166, TWI31G0854

Phytohormone action > abscisic acid > perception and signalling > receptor activities > plasma membrane-localized receptor (GTG) (1):
TWI79G0887
